A KEGG organism pathway
Organism: Sinorhizobium garamanticum (Prokaryotes > Bacteria > Alphaproteobacteria > Sinorhizobium)
Genes are placed on KEGG's reference pathway by orthology. The organism may not use every step.

Reactions
5-Hydroxy-L-tryptophan => Serotonin. 5-Hydroxy-L-tryptophan <=> Serotonin + CO2 (R02701, EC 4.1.1.28). Catalysed by aromatic-L-amino-acid/L-tryptophan decarboxylase: PZN02_001236.
L-Tryptophan => Tryptamine. L-Tryptophan <=> Tryptamine + CO2 (R00685, EC 4.1.1.105, 4.1.1.28). Catalysed by aromatic-L-amino-acid/L-tryptophan decarboxylase: PZN02_001236.
3-Hydroxyanthranilate => Cinnavalininate. 2 3-Hydroxyanthranilate + 4 Oxygen <=> Cinnavalininate + 2 Superoxide + 2 Hydrogen peroxide + 2 H+ (R02670, EC 1.11.1.21, 1.11.1.6). Catalysed by catalase: PZN02_004348; catalase-peroxidase: katG (PZN02_005578).
Indole-3-acetaldehyde => Indole-3-acetate. Indole-3-acetaldehyde + NAD+ + H2O <=> Indole-3-acetate + NADH + H+ (R02678, EC 1.2.1.3). Catalysed by aldehyde dehydrogenase (NAD+): PZN02_002122, PZN02_004647, PZN02_004815, PZN02_004998.
(Indol-3-yl)acetamide => Indole-3-acetate. (Indol-3-yl)acetamide + H2O <=> Indole-3-acetate + Ammonia (R03096, EC 3.5.1.4, 3.5.1.-). Catalysed by amidase: PZN02_003381; indoleacetamide hydrolase: PZN02_002828.
3-Indoleacetonitrile => (Indol-3-yl)acetamide. (Indol-3-yl)acetamide <=> 3-Indoleacetonitrile + H2O (R04020, EC 4.2.1.84). Catalysed by nitrile hydratase subunit alpha: nthA (PZN02_002599); nitrile hydratase subunit beta: nthB (PZN02_002600).
2-Oxoadipate => Glutaryl-CoA. 2-Oxoadipate + CoA + NAD+ <=> Glutaryl-CoA + CO2 + NADH + H+ (R01933, EC 1.2.1.-). Catalysed by dihydrolipoyl dehydrogenase: lpdA (PZN02_001485), lpdA (PZN02_001622), lpdA (PZN02_003665); 2-oxoglutarate dehydrogenase E2 component (dihydrolipoamide succinyltransferase): odhB (PZN02_001479).
Glutaryl-CoA => Crotonoyl-CoA. Glutaryl-CoA + Electron-transferring flavoprotein <=> Crotonoyl-CoA + Reduced electron-transferring flavoprotein + CO2 (R02488, EC 1.3.8.6). Catalysed by glutaryl-CoA dehydrogenase: PZN02_004048.
Crotonoyl-CoA => (S)-3-Hydroxybutanoyl-CoA. (S)-3-Hydroxybutanoyl-CoA <=> Crotonoyl-CoA + H2O (R03026, EC 4.2.1.17). Catalysed by enoyl-CoA hydratase: PZN02_000852; 3-hydroxyacyl-CoA dehydrogenase / enoyl-CoA hydratase / 3-hydroxybutyryl-CoA epimerase: PZN02_000686, PZN02_005027.
(S)-3-Hydroxybutanoyl-CoA => Acetoacetyl-CoA. (S)-3-Hydroxybutanoyl-CoA + NAD+ <=> Acetoacetyl-CoA + NADH + H+ (R01975, EC 1.1.1.35). Catalysed by 3-hydroxyacyl-CoA dehydrogenase / enoyl-CoA hydratase / 3-hydroxybutyryl-CoA epimerase: PZN02_000686, PZN02_005027.
Acetoacetyl-CoA => Acetyl-CoA. 2 Acetyl-CoA <=> CoA + Acetoacetyl-CoA (R00238, EC 2.3.1.9). Catalysed by acetyl-CoA C-acetyltransferase: PZN02_000312, PZN02_000685, PZN02_001327, PZN02_001621, PZN02_005028, PZN02_005854, PZN02_005924.
5-Hydroxykynurenine => 5-Hydroxykynurenamine. 5-Hydroxykynurenamine + CO2 <=> 5-Hydroxykynurenine (R04909, EC 4.1.1.28). Catalysed by aromatic-L-amino-acid/L-tryptophan decarboxylase: PZN02_001236.
5-Hydroxyindoleacetaldehyde => 5-Hydroxyindoleacetate. 5-Hydroxyindoleacetaldehyde + NAD+ + H2O <=> 5-Hydroxyindoleacetate + H+ + NADH (R04903, EC 1.2.1.3). Catalysed by aldehyde dehydrogenase (NAD+): PZN02_002122, PZN02_004647, PZN02_004815, PZN02_004998.

The pathway described above: Tryptophan metabolism - Sinorhizobium garamanticum
KEGG pathway egi00380
Class: Metabolism > Amino acid metabolism
